Organism: Ananas comosus
Source: MapMan bin assignment (PLAZA 5.0)

Genes assigned to this bin (4):
- LOC109718944 (stress enhanced protein 1, chloroplastic)
- LOC109706895 (stress enhanced protein 2, chloroplastic)
- LOC109712015 (uncharacterized LOC109712015)
- LOC109724443 (uncharacterized LOC109724443)

MapMan bin: Photosynthesis > photophosphorylation > photosystem II > photosynthetic acclimation > acclimation factor activities > light-responsive regulatory protein (SEP)
Identifier: 1.1.1.5.5.3
Parent bin: Photosynthesis > photophosphorylation > photosystem II > photosynthetic acclimation > acclimation factor activities
